Organism: Avicennia marina
Source: MapMan bin assignment (PLAZA 5.0)

Genes assigned to this bin (2):
- MSTRG.24215
- MSTRG.25310

MapMan bin: Redox homeostasis > thiol-based redox regulation > thioredoxin activities > Y-type thioredoxin
Identifier: 10.4.3.6
Parent bin: Redox homeostasis > thiol-based redox regulation > thioredoxin activities
